Lipid IV(A) biosynthesis in Palleronia salina

Class: Glycolipid biosynthesis. Proteins placed by automatic annotation (unreviewed entries).

Sub-pathway: lipid IV(A) from (3R)-3-hydroxytetradecanoyl-[acyl-carrier-protein] and UDP-N-acetyl-alpha-D-glucosamine
Step 2 of 6: UDP-3-O-acyl-N-acetylglucosamine deacetylase (EC 3.5.1.108). Genes: lpxC (SAMN04488012_10879, A0A1M6IRB6)
  a UDP-3-O-[(3R)-3-hydroxyacyl]-N-acetyl-alpha-D-glucosamine + H2O = a UDP-3-O-[(3R)-3-hydroxyacyl]-alpha-D-glucosamine + acetate [RHEA:67816]
Step 6 of 6: tetraacyldisaccharide 4'-kinase (EC 2.7.1.130). Genes: lpxK (SAMN04488012_10327, A0A1M6E9U2)
  a lipid A disaccharide + ATP = a lipid IVA + ADP + H(+) [RHEA:67840]
